Organism: Chitinophaga oryziterrae. Proteins placed by automatic annotation (unreviewed entries).

Member: 6-carboxytetrahydropterin synthase (EC 4.1.2.50). Genes: GO495_01705 (A0A6N8J4T5)
  7,8-dihydroneopterin 3'-triphosphate + H2O = 6-carboxy-5,6,7,8-tetrahydropterin + triphosphate + acetaldehyde + 2 H(+) [RHEA:27966]
Member: 7-carboxy-7-deazaguanine synthase (EC 4.3.99.3). Genes: queE (GO495_01840, A0A6N8J2Q0)
  6-carboxy-5,6,7,8-tetrahydropterin + H(+) = 7-carboxy-7-carbaguanine + NH4(+) [RHEA:27974]

Pathway: 7-cyano-7-deazaguanine biosynthesis (purine metabolism) in Chitinophaga oryziterrae.
